stearate biosynthesis I (animals) in Chlorella ohadii
Subsystem of Chlorella Ohadii GEM (fayazsoleymani/c_ohadii_GEM), a genome-scale metabolic model of Chlorella ohadii. It holds 4 reactions and 17 genes.
The model file names no subsystems; reactions are grouped by the subsystem or pathway that their identifiers have in BiGG, VMH, KEGG or MetaCyc, so a group may be only a fragment of its pathway.

1. palmitate:CoA ligase (AMP-forming);palmitate-CoA ligase (RXN-9623), EC 6.2.1.3
   CoA + palmitate + ATP => AMP + diphosphate + palmitoyl-CoA  (cytoplasm)
   Genes: KAI7835839.1 or KAI7841264.1 or KAI7842010.1 or KAI7842011.1 or KAI7842012.1 or KAI7842469.1 or KAI7845744.1 or KAI7845921.1

2. 3-oxooctadecanoyl-CoA reductase;3-oxo-acyl-CoA reductase (arm_RXN-9544)
   3-oxooctadecanoyl-CoA [endoplasmicReticulum] + H+ [endoplasmicReticulum] + NADPH [endoplasmicReticulum] => pmet_RXN-9544 [0]
   Genes: KAI7845568.1 or KAI7841591.1 or KAI7844061.1 or KAI7845572.1 or KAI7845748.1 or KAI7845749.1

3. 3-hydroxyacyl-CoA dehydrase (arm_RXN-9545), EC 4.2.1.119
   (3R)-3-hydroxyoctadecanoyl-CoA [endoplasmicReticulum] => pmet_RXN-9545 [0]
   Genes: KAI7840075.1 or KAI7842983.1

4. enoyl-CoA reductase (RXN-9546)
   (2E)-octadec-2-enoyl-CoA [endoplasmicReticulum] + H+ [endoplasmicReticulum] + NADPH [endoplasmicReticulum] + 7.56929e-05 prot_KAI7840075.1 [0] => NADP+ [endoplasmicReticulum] + stearoyl-CoA [endoplasmicReticulum]
   Genes: KAI7842525.1

Genes: KAI7835839.1, KAI7841264.1, KAI7842010.1, KAI7842011.1, KAI7842012.1, KAI7842469.1, KAI7845744.1, KAI7845921.1, KAI7845568.1, KAI7841591.1, KAI7844061.1, KAI7845572.1, KAI7845748.1, KAI7845749.1, KAI7840075.1, KAI7842983.1, KAI7842525.1